Organism: Kalanchoe fedtschenkoi. Proteins placed by automatic annotation (unreviewed entries).

Sub-pathway: pyruvate from L-alanine
Step 1 of 1: alanine--glyoxylate transaminase (EC 2.6.1.44); glycine transaminase (EC 2.6.1.4). Genes: Kaladp0024s0104.v1.1 (A0A7N0T5H9), Kaladp0034s0065.v1.1 (A0A7N0TE78)
  glyoxylate + L-alanine = glycine + pyruvate [RHEA:24248]
  glycine + 2-oxoglutarate = glyoxylate + L-glutamate [RHEA:14089]

Not placed at a step:
Other members. Genes: Kaladp0095s0154.v1.1 (A0A7N0UZB3), Kaladp0666s0007.v1.1 (A0A7N0VG75)

Pathway: L-alanine degradation via transaminase pathway (amino-acid degradation) in Kalanchoe fedtschenkoi.
